Organism: Mus musculus (translated from human by orthology)

Regulation collected from pathway and interaction resources:
1. Ar (Androgen receptor) regulates transcription of [this gene product] [HTRIdb; PMID 20610535]
2. Stat1 represses transcription of [this gene product] [ORegAnno, PAZAR, DoRothEA confidence A; PMID 22951020]
3. Binding partners, no direction known: Eps15 [HPRD, LMPID; PMID 9303539]

Target: Agfg2
Identifier: Q80WC7
Protein name: Arf-GAP domain and FG repeat-containing protein 2